Protein homeostasis > ubiquitin-proteasome system > ubiquitin-fold protein conjugation > ubiquitin conjugation (ubiquitylation) > ubiquitin-fold protein (UBQ)
Marchantia polymorpha, MapMan bin assignment (MapMan store resource 538)

Identifier: 19.2.2.1.1
Parent bin: Protein homeostasis > ubiquitin-proteasome system > ubiquitin-fold protein conjugation > ubiquitin conjugation (ubiquitylation)

Genes assigned to this bin (5):
mapoly0024s0072, mapoly0034s0121, mapoly0080s0025, mapoly0080s0026, mapoly0094s0010
